Organism: Chondrus crispus
Source: MapMan bin assignment (Mercator4 X4, Ensembl Plants 39)

Genes assigned to this bin (1):
- ycf57 (iron-sulfur cluster assembly accessory protein)

MapMan bin: Coenzyme metabolism > iron-sulfur cluster assembly machineries > plastidial SUF system > transfer phase > SUF-A component
Identifier: 7.11.1.2.1
Parent bin: Coenzyme metabolism > iron-sulfur cluster assembly machineries > plastidial SUF system > transfer phase
